Organism: Saccharopolyspora terrae. Proteins placed by automatic annotation (unreviewed entries).

Sub-pathway: heme O from protoheme
Step 1 of 1: heme o synthase (EC 2.5.1.141). Genes: ctaB (E1181_24045, A0A4R4VB01), ctaB (E1181_14280, A0A4R4VSX1)
  heme b + (2E,6E)-farnesyl diphosphate + H2O = Fe(II)-heme o + diphosphate [RHEA:28070]

Pathway: heme O biosynthesis (porphyrin-containing compound metabolism) in Saccharopolyspora terrae.
